# Glycosphingolipid biosynthesis - ganglio series - Lucilia sericata (common green bottle fly)
KEGG pathway lsq00604
Organism: Lucilia sericata (common green bottle fly) (Eukaryotes > Animals > Insects > Diptera)
The steps and any description are KEGG's general ones. This genome's genes are matched to them by orthology.
Class: Metabolism > Glycan biosynthesis and metabolism

## Reactions
* GM1 => GM2. GM1 + H2O <=> GM2 + D-Galactose (R06010, EC 3.2.1.23). Catalysed by beta-galactosidase: 119605023, 119608040, 119614698, 119614700.
* GM2 => GM3. GM2 + H2O <=> GM3 + N-Acetyl-D-galactosamine (R06004, EC 3.2.1.52). Catalysed by hexosaminidase: Hexo2 (119599946), Hexo1 (119603702), 119607571.

## Other genes on the map
* 119610644: acetyl-coenzyme A transporter 1 [K03372; EC 2.3.1.-]
